Cholesterol metabolism in Klebsiella pneumoniae ERR2221116
Subsystem of AGORA2 Klebsiella pneumoniae ERR2221116, a genome-scale metabolic model of Klebsiella pneumoniae ERR2221116, version 2.01. It holds 4 reactions and 3 genes.
Reactions are grouped by the subsystem they have in other AGORA2 strains.

- Dimethylallyl diphosphate + Isopentenyl diphosphate -> Geranyl diphosphate + Diphosphate in the cytoplasm. Dimethylallyltranstransferase (EC 2.5.1.1), encoded by ERR2221116.contigs.RAST.CDS.4473 and unknown genes and ERR2221116.contigs.RAST.CDS.2050.
- Geranyl diphosphate + Isopentenyl diphosphate -> Farnesyl diphosphate + Diphosphate in the cytoplasm. Geranyltranstransferase (EC 2.5.1.10), encoded by ERR2221116.contigs.RAST.CDS.4473 and unknown genes and ERR2221116.contigs.RAST.CDS.2050.
- Farnesyl diphosphate + Isopentenyl diphosphate -> 2-trans,6-trans,10-trans-geranylgeranyl diphosphate(3-) + Diphosphate in the cytoplasm. Farnesyltranstransferase (EC 2.5.1.29), encoded by ERR2221116.contigs.RAST.CDS.4473.
- Farnesyl diphosphate + Isopentenyl diphosphate -> Diphosphate + trans,trans,cis-Geranylgeranyl diphosphate in the cytoplasm. Farnesyltranstransferase (Trans, Trans, Cis-Geranylgeranyl Diphosphate-Generating) (EC 2.5.1.-), encoded by ERR2221116.contigs.RAST.CDS.3016.

Genes: ERR2221116.contigs.RAST.CDS.4473, ERR2221116.contigs.RAST.CDS.2050, ERR2221116.contigs.RAST.CDS.3016